EMBL GEMs Intrasporangium oryzae NRRL B 24470: Inorganic Ion Transport and Metabolism
Organism: Intrasporangium oryzae NRRL B 24470
35 reactions and 19 genes.
The model file names no subsystems; reactions are grouped by the subsystem or pathway that their identifiers have in BiGG, VMH, KEGG or MetaCyc, so a group may be only a fragment of its pathway.

1. Copper (Cu+2) ABC transporter (periplasm), EC 3.6.3.4
   ATP [cytosol] + Cu2+ [cytosol] + H2O [cytosol] => ADP [cytosol] + H+ [cytosol] + Phosphate [cytosol] + Cu2+ [periplasm]
   Genes: WP_034800726.1 or WP_034810230.1

2. Glycosyl transferase
   Enterochelin + UDPglucose => H+ + UDP + Enterobactin monoglycosylated  (cytosol)

3. Glycosyl transferase
   UDPglucose + Enterobactin monoglycosylated => H+ + UDP + Salmochelin-S4  (cytosol)

4. FMNH2-dependent monooxygenase (methanesulfonate), EC 1.14.14.5
   Reduced FMN + Methanesulfonate + O2 => Formaldehyde + FMN + H+ + H2O + Sulfite  (cytosol)
   Genes: WP_084328054.1

5. Enterochelin transport (secretion periplasm)
   Enterochelin [periplasm] + H+ [periplasm] => H+ [cytosol] + Enterochelin [extracellular space]

6. Mercury (Hg+2) ABC transporter (periplasm)
   ATP [cytosol] + H2O [cytosol] + Hg2+ [cytosol] => ADP [cytosol] + H+ [cytosol] + Phosphate [cytosol] + Hg2+ [periplasm]
   Genes: WP_034810230.1

7. Mercury (Hg+2) transport out via proton antiport (periplasm)
   Hg2+ [cytosol] + H+ [periplasm] => H+ [cytosol] + Hg2+ [periplasm]
   Genes: WP_084327987.1

8. Magnesium (Mg+2) transport in/out via proton antiport (periplasm)
   2 H+ [cytosol] + Magnesium [periplasm] <=> Magnesium [cytosol] + 2 H+ [periplasm]

9. Magnesium (Mg+2) ABC transporter (ubtake, periplasm), EC 3.6.3.2
   ATP [cytosol] + H2O [cytosol] + Magnesium [periplasm] => ADP [cytosol] + H+ [cytosol] + Magnesium [cytosol] + Phosphate [cytosol]
   Genes: WP_034804989.1 or WP_084327880.1

10. Sodium proton antiporter (H:NA is 2) (periplasm)
   Sodium [cytosol] + 2 H+ [periplasm] => 2 H+ [cytosol] + Sodium [periplasm]
   Genes: WP_034810120.1

11. Sodium transport out via proton antiport (cytoplasm to periplasm)
   Sodium [cytosol] + H+ [periplasm] => H+ [cytosol] + Sodium [periplasm]
   Genes: WP_034805503.1 or WP_051510607.1

12. Ammonia reversible transport (periplasm)
   Ammonium [periplasm] <=> Ammonium [cytosol]
   Genes: none (spontaneous)

13. O2 transport via diffusion (periplasm)
   O2 [periplasm] <=> O2 [cytosol]
   Genes: none (spontaneous)

14. Phosphate reversible transport via symport (periplasm)
   H+ [periplasm] + Phosphate [periplasm] <=> H+ [cytosol] + Phosphate [cytosol]
   Genes: WP_034802553.1

15. Salmochelin S4 transport secretion periplasm
   H+ [periplasm] + Salmochelin-S4 [periplasm] => H+ [cytosol] + Salmochelin-S4 [extracellular space]

16. Cadmium (Cd+2) ABC transporter (periplasm), EC 3.6.3.46
   ATP [cytosol] + Cadmium [cytosol] + H2O [cytosol] => ADP [cytosol] + H+ [cytosol] + Phosphate [cytosol] + Cadmium [periplasm]
   Genes: WP_034810230.1

17. Cadmium (+2) transport in via permease (no H+)
   Cadmium [periplasm] => Cadmium [cytosol]

18. Cadmium (Cd+2) transport out via proton antiport (periplasm)
   Cadmium [cytosol] + H+ [periplasm] => H+ [cytosol] + Cadmium [periplasm]
   Genes: WP_084327987.1

19. Cobalt (Co+2) ABC transporter (periplasm)
   ATP [cytosol] + Co2+ [cytosol] + H2O [cytosol] => ADP [cytosol] + H+ [cytosol] + Phosphate [cytosol] + Co2+ [periplasm]
   Genes: WP_034810230.1

20. Cobalt transport in via permease (no H+)
   Co2+ [periplasm] => Co2+ [cytosol]

21. Cobalt (Co+2) transport out via proton antiport (periplasm)
   Co2+ [cytosol] + H+ [periplasm] => H+ [cytosol] + Co2+ [periplasm]
   Genes: WP_084327987.1

22. Iron (II) transport via ABC system (periplasm)
   ATP [cytosol] + H2O [cytosol] + Fe2+ [periplasm] => ADP [cytosol] + Fe2+ [cytosol] + H+ [cytosol] + Phosphate [cytosol]
   Genes: WP_034800645.1

23. Iron (Fe+2) transport out via proton antiport (periplasm)
   Fe2+ [cytosol] + H+ [periplasm] => H+ [cytosol] + Fe2+ [periplasm]
   Genes: WP_084327987.1

24. Iron (II) transport in via proton symport (periplasm)
   Fe2+ [periplasm] + H+ [periplasm] => Fe2+ [cytosol] + H+ [cytosol]
   Genes: WP_084328417.1

25. Ferroxidase, EC 1.16.3.1
   4 Fe2+ + 4 H+ + O2 => 4 Fe3+ + 2 H2O  (periplasm)
   Genes: WP_034808383.1

26. Potassium transport in via proton symport (periplasm)
   H+ [periplasm] + Potassium [periplasm] => H+ [cytosol] + Potassium [cytosol]
   Genes: WP_034804473.1 or WP_051510291.1 or WP_084327996.1

27. Potassium transport out via proton antiport (periplasm)
   Potassium [cytosol] + H+ [periplasm] => H+ [cytosol] + Potassium [periplasm]
   Genes: WP_051510607.1

28. Manganese (Mn+2) transport out via proton antiport (periplasm)
   Mn2+ [cytosol] + H+ [periplasm] => H+ [cytosol] + Mn2+ [periplasm]
   Genes: WP_084327987.1

29. Manganese Mn2 transport via ABC system periplasm, EC 3.6.3.35
   ATP [cytosol] + H2O [cytosol] + Mn2+ [periplasm] => ADP [cytosol] + H+ [cytosol] + Mn2+ [cytosol] + Phosphate [cytosol]
   Genes: WP_034807077.1 and WP_051509789.1 and WP_084327852.1

30. Nickle (Ni+2) ABC transporter (periplasm), EC 3.6.3.24
   ATP [cytosol] + H2O [cytosol] + Nickel [cytosol] => ADP [cytosol] + H+ [cytosol] + Phosphate [cytosol] + Nickel [periplasm]
   Genes: WP_034810230.1

31. Nickel transport via ABC system (uptake, periplasm), EC 3.6.3.24
   ATP [cytosol] + H2O [cytosol] + Nickel [periplasm] => ADP [cytosol] + H+ [cytosol] + Nickel [cytosol] + Phosphate [cytosol]
   Genes: WP_084327880.1

32. Nickle (Ni+2) transport out via proton antiport (periplasm)
   Nickel [cytosol] + H+ [periplasm] => H+ [cytosol] + Nickel [periplasm]
   Genes: WP_084327987.1

33. Zinc (Zn+2) ABC transporter, efflux (periplasm), EC 3.6.3.5
   ATP [cytosol] + H2O [cytosol] + Zinc [cytosol] => ADP [cytosol] + H+ [cytosol] + Phosphate [cytosol] + Zinc [periplasm]
   Genes: WP_034810230.1

34. Zinc (Zn+2) transport via ABC system (periplasm), EC 3.6.3.5
   ATP [cytosol] + H2O [cytosol] + Zinc [periplasm] => ADP [cytosol] + H+ [cytosol] + Phosphate [cytosol] + Zinc [cytosol]
   Genes: WP_034807077.1 and WP_051509789.1 and WP_084327852.1

35. Zinc (Zn+2) transport out via proton antiport (periplasm)
   Zinc [cytosol] + H+ [periplasm] => H+ [cytosol] + Zinc [periplasm]
   Genes: WP_084327987.1